Organism: Actinobacillus porcitonsillarum. Proteins placed by automatic annotation (unreviewed entries).

Member: UDP-N-acetylglucosamine diphosphorylase (EC 2.7.7.23); glucosamine-1-phosphate N-acetyltransferase (EC 2.3.1.157). Genes: glmU (DDU33_07555, A0A2U8FKB6)
  N-acetyl-alpha-D-glucosamine 1-phosphate + UTP + H(+) = UDP-N-acetyl-alpha-D-glucosamine + diphosphate [RHEA:13509]
  alpha-D-glucosamine 1-phosphate + acetyl-CoA = N-acetyl-alpha-D-glucosamine 1-phosphate + CoA + H(+) [RHEA:13725]
Member: UDP-3-O-(3-hydroxymyristoyl)glucosamine N-acyltransferase (EC 2.3.1.191). Genes: lpxD (DDU33_06285, A0A2U8FJC9)
  a UDP-3-O-[(3R)-3-hydroxyacyl]-alpha-D-glucosamine + a (3R)-hydroxyacyl-[ACP] = a UDP-2-N,3-O-bis[(3R)-3-hydroxyacyl]-alpha-D-glucosamine + holo-[ACP] + H(+) [RHEA:53836]
Member: lipid-A-disaccharide synthase (EC 2.4.1.182). Genes: lpxB (DDU33_04985, A0A2U8FIT0)
  a lipid X + a UDP-2-N,3-O-bis[(3R)-3-hydroxyacyl]-alpha-D-glucosamine = a lipid A disaccharide + UDP + H(+) [RHEA:67828]

Pathway: LPS lipid A biosynthesis (bacterial outer membrane biogenesis) in Actinobacillus porcitonsillarum.
